Organism: Alloyangia pacifica. Proteins placed by automatic annotation (unreviewed entries).

Sub-pathway: menaquinol from 1,4-dihydroxy-2-naphthoate
Step 2 of 2: demethylmenaquinone methyltransferase (EC 2.1.1.163); 2-methoxy-6-polyprenyl-1,4-benzoquinol methylase (EC 2.1.1.201). Genes: ubiE (SAMN04488050_10712, A0A1I6TZT9)
  a 2-demethylmenaquinol + S-adenosyl-L-methionine = a menaquinol + S-adenosyl-L-homocysteine + H(+) [RHEA:42640]
  a 2-methoxy-6-(all-trans-polyprenyl)benzene-1,4-diol + S-adenosyl-L-methionine = a 5-methoxy-2-methyl-3-(all-trans-polyprenyl)benzene-1,4-diol + S-adenosyl-L-homocysteine + H(+) [RHEA:28286]

Pathway: menaquinone biosynthesis (quinol/quinone metabolism) in Alloyangia pacifica.
